Sphingolipid Metabolism (SMP0087337, PW088356)

Organism: Rattus norvegicus
Category: Metabolite Pathway / Metabolic
Propagated by homology from PW000148

Summary
The sphingolipid metabolism pathway depicted here describes the synthesis of sphingolipids which include sphingomyelins, ceramides, phosphoceramides, glucosylceramides, galactosylceramides, sulfagalactosylceramides, lactosylceramides, and various other ceramides. The core of a sphingolipid is the long-chain amino alcohol called sphingosine. Amino acylation, with a long-chain fatty acid, at the 2-carbon position of sphingosine yields a ceramide. Sphingolipids are a component of all membranes but are particularly abundant in the myelin sheath. De novo sphingolipid synthesis begins at the cytoplasmic side of the ER (endoplasmic reticulum) with the formation of 3-keto-dihydrosphingosine (also known as 3-ketosphinganine) by the enzyme known as serine palmitoyltransferase (SPT). The preferred substrates for this reaction are palmitoyl-CoA and serine. Next, 3-keto-dihydrosphingosine is reduced to form dihydrosphingosine (also known as sphinganine) via the enzyme 3-ketodihydrosphingosine reductase (KDHR), which is also known as 3-ketosphinganine reductase. Dihydrosphingosine (sphinganine) is acylated by the action of several dihydroceramide synthases (CerS) to form dihydroceramide. Dihydroceramide is then desaturated in the original palmitic portion of the lipid via dihydroceramide desaturase 1 (DES1) to form ceramide. Following the conversion to ceramide, sphingosine is released via the action of ceramidase. Sphingosine can be re-converted into a ceramide by condensation with an acyl-CoA catalyzed by the various CerS enzymes. Ceramide may be phosphorylated by ceramide kinase to form ceramide-1-phosphate. Alternatively, it may be glycosylated by glucosylceramide synthase (to form a glucosylceramide) or galactosylceramide synthase (to form a galactosylceramide). Additionally, it can be converted to sphingomyelin by the addition of a phosphorylcholine headgroup by sphingomyelin synthase (SMS). Sphingomyelins are the only sphingolipids that are phospholipids. Diacylglycerol is also generated via this process. Alternately, ceramide may be broken down by a ceramidase to form sphingosine. Sphingosine may be phosphorylated to form sphingosine-1-phosphate, which may, in turn, be dephosphorylated to regenerate sphingosine. Sphingolipid catabolism allows the reversion of these metabolites to ceramide. The complex glycosphingolipids are hydrolyzed to glucosylceramide and galactosylceramide. These lipids are then hydrolyzed by beta-glucosidases and beta-galactosidases to regenerate ceramide. Similarly, sphingomyelins may be broken down by sphingomyelinase to create ceramides and phosphocholine. The only route by which sphingolipids are converted into non-sphingolipids is through sphingosine-1-phosphate lyase. This forms ethanolamine phosphate and hexadecenal.

Reactions
1. Dihydroceramide => Ceramide (d18:1/18:0); catalysed by Sphingolipid delta(4)-desaturase/C4-monooxygenase DES2 (Degs2); in Endoplasmic Reticulum Membrane
2. Water + Ceramide (d18:1/18:0) => Sphingosine; catalysed by Alkaline ceramidase (Acer1); EC 3.5.1.23; in Endoplasmic Reticulum Membrane
3. Sphingosine + Adenosine triphosphate => Sphingosine 1-phosphate + Adenosine diphosphate; catalysed by Sphingosine kinase 1 (Sphk1); EC 2.7.1.91; in Endoplasmic Reticulum Membrane
4. Sphingosine 1-phosphate => Palmitaldehyde + O-Phosphoethanolamine; catalysed by Sphingosine-1-phosphate lyase 1 (Sgpl1); EC 4.1.2.27; in Endoplasmic Reticulum Membrane
5. Sphingosine 1-phosphate + Adenosine diphosphate => Sphingosine + Adenosine triphosphate; catalysed by Sphingosine-1-phosphate phosphatase 1 (Sgpp1); EC 3.1.3.-; in Endoplasmic Reticulum Membrane
6. Phosphate + Sphingosine => Sphingosine 1-phosphate + Water; catalysed by Phospholipid phosphatase 1 (Plpp1); EC 3.1.3.4; in Cell Membrane
7. Adenosine triphosphate + Ceramide (d18:1/18:0) => Adenosine diphosphate + CerP(d18:1/18:0); catalysed by Sphingosine kinase 1 (Sphk1); EC 2.7.1.138; in Cell Membrane
8. CerP(d18:1/18:0) + Water => Phosphate + Ceramide (d18:1/18:0); catalysed by Phospholipid phosphatase 1 (Plpp1); EC 3.1.3.4; in Cell Membrane
9. Ceramide (d18:1/18:0) => CerP(d18:1/18:0); catalysed by Sphingosine-1-phosphate phosphatase 1 (Sgpp1); EC 3.1.3.-; in Endoplasmic Reticulum Membrane
10. Ceramide (d18:1/18:0) + PC(15:0/18:2(9Z,12Z)) => SM(d18:1/18:0) + Galactosylglycerol; catalysed by Phosphatidylcholine:ceramide cholinephosphotransferase 1 (Sgms1); EC 2.7.8.27; in Golgi apparatus
11. Water + SM(d18:1/18:0) => Ceramide (d18:1/18:0) + Phosphorylcholine; catalysed by Ectonucleotide pyrophosphatase/phosphodiesterase family member 7 (Enpp7); EC 3.1.4.12; in Golgi apparatus
12. Ceramide (d18:1/18:0) => Galactosylceramide (d18:1/16:0); catalysed by 2-hydroxyacylsphingosine 1-beta-galactosyltransferase (Ugt8); EC 2.4.1.45; in Endoplasmic Reticulum Membrane
13. Galactosylceramide (d18:1/16:0) => Ceramide (d18:1/18:0); catalysed by Galactosylceramidase (Galc); EC 3.2.1.46; in Lysosome
14. Ceramide (d18:1/18:0) + Uridine diphosphate glucose => Uridine 5'-diphosphate + Glucosylceramide; catalysed by Ceramide glucosyltransferase (Ugcg); EC 2.4.1.80; in Endoplasmic Reticulum Membrane
15. Water + Glucosylceramide => D-Glucose + Ceramide (d18:1/18:0); catalysed by Glucosylceramidase (Gba1); EC 3.2.1.45; in Lysosome
16. Glucosylceramide + Uridine diphosphate glucose => Uridine 5'-diphosphate + Lactosylceramide (d18:1/12:0); catalysed by Beta-1,4-galactosyltransferase 6 (B4galt6); in Golgi apparatus
17. Lactosylceramide (d18:1/12:0) => Glucosylceramide; EC 3.2.1.23; in Cytosol
18. Galactosylceramide (d18:1/16:0) + Phosphoadenosine phosphosulfate => Adenosine 3',5'-diphosphate + 3-O-Sulfogalactosylceramide (d18:1/24:0); catalysed by Galactose-3-O-sulfotransferase 1 (Gal3st1); EC 2.8.2.11; in Golgi apparatus
19. Water + 3-O-Sulfogalactosylceramide (d18:1/24:0) => Sulfate + Galactosylceramide (d18:1/16:0); catalysed by Arylsulfatase G (Arsg); EC 3.1.6.8; in Lysosome
20. Galactosylceramide (d18:1/16:0) => N-acetylneuraminyl-Galactosylceramide; catalysed by Sialidase-3 (Neu3); EC 3.2.1.18; in Endoplasmic Reticulum
21. Palmityl-CoA + L-Serine => 3-Dehydrosphinganine + Carbon dioxide; catalysed by 5-aminolevulinate synthase, nonspecific, mitochondrial (Alas1); EC 2.3.1.50; in Cytosol
22. Galabiosylceramide (d18:1/22:0) => D-Galactose + Galactosylceramide (d18:1/16:0); catalysed by Alpha-N-acetylgalactosaminidase (Naga); EC 3.2.1.22; in Lysosome
23. Galabiosylceramide (d18:1/22:0) + Phosphoadenosine phosphosulfate => Adenosine 3',5'-diphosphate + Galabiosylceramide-sulfate; catalysed by Galactose-3-O-sulfotransferase 1 (Gal3st1); EC 2.8.2.11; in Golgi apparatus
24. Dihydroceramide => Sphinganine; catalysed by Alkaline ceramidase 3 (Acer3); EC 3.5.1.-; in Cytosol
25. Sphinganine + NADPH => 3-Dehydrosphinganine + NADP; catalysed by Dehydrogenase/reductase SDR family member 7B (Dhrs7b); EC 1.1.1.102; in Cytosol
26. Sphinganine + Adenosine triphosphate => Adenosine diphosphate + Sphinganine 1-phosphate; catalysed by Sphingosine kinase 1 (Sphk1); EC 2.7.1.91; in Cytosol
27. Sphinganine 1-phosphate + Adenosine diphosphate => Adenosine triphosphate + Sphinganine; catalysed by Sphingosine-1-phosphate phosphatase 1 (Sgpp1); EC 3.1.3.-; in Endoplasmic Reticulum
28. Sphinganine 1-phosphate + Water => Phosphate + Sphinganine; catalysed by Phospholipid phosphatase 1 (Plpp1); EC 3.1.3.4; in Cell Membrane
29. Sphinganine 1-phosphate => Palmitaldehyde + O-Phosphoethanolamine; catalysed by Sphingosine-1-phosphate lyase 1 (Sgpl1); EC 4.1.2.27; in Endoplasmic Reticulum Membrane

Linked pathways
Glycine and Serine Metabolism (SMP0000004) via L-Serine

Proteins
Alkaline ceramidase 3 (Acer3, F1M6P3); Arylsulfatase G (Arsg, Q32KJ9); Sialidase-3 (Neu3, Q497C0); Alkaline ceramidase (Acer1, M0R603); Phosphatidylcholine:ceramide cholinephosphotransferase 1 (Sgms1, Q7TSX5); Ectonucleotide pyrophosphatase/phosphodiesterase family member 7 (Enpp7, Q5EZ72); 2-hydroxyacylsphingosine 1-beta-galactosyltransferase (Ugt8, Q09426); Galactosylceramidase (Galc, Q5YKG1); Glucosylceramidase (Gba1, B2RYC9); Galactose-3-O-sulfotransferase 1 (Gal3st1, Q5PQK7); Ceramide glucosyltransferase (Ugcg, O55149); Beta-1,4-galactosyltransferase 6 (B4galt6, O88419); Dehydrogenase/reductase SDR family member 7B (Dhrs7b, A4GWE3); Sphingosine kinase 1 (Sphk1, Q642F6); Alpha-N-acetylgalactosaminidase (Naga, Q66H12); Sphingosine-1-phosphate phosphatase 1 (Sgpp1, Q99P55); Sphingosine-1-phosphate lyase 1 (Sgpl1, Q8CHN6); Sphingolipid delta(4)-desaturase/C4-monooxygenase DES2 (Degs2, Q564G3); Phospholipid phosphatase 1 (Plpp1, Q8K594); 5-aminolevulinate synthase, nonspecific, mitochondrial (Alas1, Q6P782)

Metabolites
3-Dehydrosphinganine; 3-O-Sulfogalactosylceramide (d18:1/24:0); Adenosine 3',5'-diphosphate; Adenosine diphosphate; Adenosine triphosphate; Carbon dioxide; CerP(d18:1/18:0); Ceramide (d18:1/18:0); D-Galactose; D-Glucose; Dihydroceramide; Galabiosylceramide (d18:1/22:0); Galabiosylceramide-sulfate; Galactosylceramide (d18:1/16:0); Galactosylglycerol; Glucosylceramide; L-Serine; Lactosylceramide (d18:1/12:0); N-acetylneuraminyl-Galactosylceramide; NADP; NADPH; O-Phosphoethanolamine; PC(15:0/18:2(9Z,12Z)); Palmitaldehyde; Palmityl-CoA; Phosphate; Phosphoadenosine phosphosulfate; Phosphorylcholine; SM(d18:1/18:0); Sphinganine; Sphinganine 1-phosphate; Sphingosine; Sphingosine 1-phosphate; Sulfate; Uridine 5'-diphosphate; Uridine diphosphate glucose; Water

References
PMID 11560121, PMID 15489334, PMID 16118219, PMID 10359651, PMID 11704545, PMID 8663293